IMP biosynthesis via de novo pathway in Rathayibacter oskolensis

Class: Purine metabolism. Proteins placed by automatic annotation (unreviewed entries).

Sub-pathway: IMP from 5-formamido-1-(5-phospho-D-ribosyl)imidazole-4-carboxamide
Step 1 of 1: IMP cyclohydrolase (EC 3.5.4.10); phosphoribosylaminoimidazolecarboxamide formyltransferase (EC 2.1.2.3). Genes: purH (SAMN06295885_0598, A0A1X7N468)
  IMP + H2O = 5-formamido-1-(5-phospho-D-ribosyl)imidazole-4-carboxamide [RHEA:18445]
  (6R)-10-formyltetrahydrofolate + 5-amino-1-(5-phospho-beta-D-ribosyl)imidazole-4-carboxamide = 5-formamido-1-(5-phospho-D-ribosyl)imidazole-4-carboxamide + (6S)-5,6,7,8-tetrahydrofolate [RHEA:22192]

Sub-pathway: N(1)-(5-phospho-D-ribosyl)glycinamide from 5-phospho-alpha-D-ribose 1-diphosphate
Step 1 of 2: amidophosphoribosyltransferase (EC 2.4.2.14). Genes: purF (SAMN06295885_1879, A0A1X7NXT2)
  5-phospho-beta-D-ribosylamine + L-glutamate + diphosphate = 5-phospho-alpha-D-ribose 1-diphosphate + L-glutamine + H2O [RHEA:14905]
Step 2 of 2: phosphoribosylamine--glycine ligase (EC 6.3.4.13). Genes: purD (SAMN06295885_1872, A0A1X7NXS0)
  5-phospho-beta-D-ribosylamine + glycine + ATP = N(1)-(5-phospho-beta-D-ribosyl)glycinamide + ADP + phosphate + H(+) [RHEA:17453]

Sub-pathway: N(2)-formyl-N(1)-(5-phospho-D-ribosyl)glycinamide from N(1)-(5-phospho-D-ribosyl)glycinamide (10-formyl THF route)
Step 1 of 1: phosphoribosylglycinamide formyltransferase 1 (EC 2.1.2.2). Genes: purN (SAMN06295885_0597, A0A1X7N4X8)
  N(1)-(5-phospho-beta-D-ribosyl)glycinamide + (6R)-10-formyltetrahydrofolate = N(2)-formyl-N(1)-(5-phospho-beta-D-ribosyl)glycinamide + (6S)-5,6,7,8-tetrahydrofolate + H(+) [RHEA:15053]

Sub-pathway: 5-amino-1-(5-phospho-D-ribosyl)imidazole from N(2)-formyl-N(1)-(5-phospho-D-ribosyl)glycinamide
Step 1 of 2: phosphoribosylformylglycinamidine synthase (EC 6.3.5.3). Genes: purL (SAMN06295885_3453, A0A1X7PHA5), purS (SAMN06295885_3471, A0A1X7PHG7)
  N(2)-formyl-N(1)-(5-phospho-beta-D-ribosyl)glycinamide + L-glutamine + ATP + H2O = 2-formamido-N(1)-(5-O-phospho-beta-D-ribosyl)acetamidine + L-glutamate + ADP + phosphate + H(+) [RHEA:17129]
Step 1 of 2: phosphoribosylformylglycinamidine synthase (EC 6.3.5.3); glutaminase (EC 3.5.1.2). Genes: purQ (SAMN06295885_3470, A0A1X7PF88)
  N(2)-formyl-N(1)-(5-phospho-beta-D-ribosyl)glycinamide + L-glutamine + ATP + H2O = 2-formamido-N(1)-(5-O-phospho-beta-D-ribosyl)acetamidine + L-glutamate + ADP + phosphate + H(+) [RHEA:17129]
  L-glutamine + H2O = L-glutamate + NH4(+) [RHEA:15889]
Step 2 of 2: phosphoribosylformylglycinamidine cyclo-ligase (EC 6.3.3.1). Genes: purM (SAMN06295885_1880, A0A1X7NWN8)
  2-formamido-N(1)-(5-O-phospho-beta-D-ribosyl)acetamidine + ATP = 5-amino-1-(5-phospho-beta-D-ribosyl)imidazole + ADP + phosphate + H(+) [RHEA:23032]

Sub-pathway: 5-amino-1-(5-phospho-D-ribosyl)imidazole-4-carboxylate from 5-amino-1-(5-phospho-D-ribosyl)imidazole (N5-CAIR route)
Step 1 of 2: 5-(carboxyamino)imidazole ribonucleotide synthase (EC 6.3.4.18). Genes: purK (SAMN06295885_0833, A0A1X7N6U9)
  5-amino-1-(5-phospho-beta-D-ribosyl)imidazole + hydrogencarbonate + ATP = 5-carboxyamino-1-(5-phospho-D-ribosyl)imidazole + ADP + phosphate + 2 H(+) [RHEA:19317]
Step 2 of 2: 5-(carboxyamino)imidazole ribonucleotide mutase (EC 5.4.99.18). Genes: purE (SAMN06295885_0834, A0A1X7N8E7)
  5-carboxyamino-1-(5-phospho-D-ribosyl)imidazole + H(+) = 5-amino-1-(5-phospho-D-ribosyl)imidazole-4-carboxylate [RHEA:13193]

Sub-pathway: 5-amino-1-(5-phospho-D-ribosyl)imidazole-4-carboxamide from 5-amino-1-(5-phospho-D-ribosyl)imidazole-4-carboxylate
Step 1 of 2: phosphoribosylaminoimidazolesuccinocarboxamide synthase (EC 6.3.2.6). Genes: purC (SAMN06295885_1844, A0A1X7NXC7)
  5-amino-1-(5-phospho-D-ribosyl)imidazole-4-carboxylate + L-aspartate + ATP = (2S)-2-[5-amino-1-(5-phospho-beta-D-ribosyl)imidazole-4-carboxamido]succinate + ADP + phosphate + 2 H(+) [RHEA:22628]

Sub-pathway: formate from 10-formyl-5,6,7,8-tetrahydrofolate
Step 1 of 1: formyltetrahydrofolate deformylase (EC 3.5.1.10). Genes: purU (SAMN06295885_0611, A0A1X7N4A7)
  (6R)-10-formyltetrahydrofolate + H2O = (6S)-5,6,7,8-tetrahydrofolate + formate + H(+) [RHEA:19833]
